Organism: Pseudosporangium ferrugineum. Proteins placed by automatic annotation (unreviewed entries).

Member: 6-carboxytetrahydropterin synthase (EC 4.1.2.50). Genes: CLV70_101438 (A0A2T0SIM3)
  7,8-dihydroneopterin 3'-triphosphate + H2O = 6-carboxy-5,6,7,8-tetrahydropterin + triphosphate + acetaldehyde + 2 H(+) [RHEA:27966]

Pathway: 7-cyano-7-deazaguanine biosynthesis (purine metabolism) in Pseudosporangium ferrugineum.
